# Endocytosis - Ostreococcus lucimarinus
KEGG pathway olu04144
Organism: Ostreococcus lucimarinus (Eukaryotes > Plants > Green algae > Mamiellophyceae)
The steps and any description are KEGG's general ones. This genome's genes are matched to them by orthology.
Class: Cellular Processes > Transport and catabolism

## Interactions and regulation (reference wiring, genes placed by orthology)
OSTLU_87009 [CHMP5] binds OSTLU_26031 [VPS4].
OSTLU_26031 [VPS4] binds OSTLU_27567 [VTA1].
OSTLU_29213 [CHMP1] binds the complex of OSTLU_26031 [VPS4] + OSTLU_27567 [VTA1].
OSTLU_28171 [CHMP4A_B] binds OSTLU_39182 [PDCD6IP].

## Genes
OSTLU_850: predicted protein [K00889; EC 2.7.1.68]
OSTLU_18669: predicted protein [K00889; EC 2.7.1.68]
OSTLU_28794: predicted protein [K04646]
OSTLU_278: predicted protein [K11824]
OSTLU_48152: predicted protein [K11824]
OSTLU_40743: predicted protein [K11826]
OSTLU_40610: predicted protein [K11827]
OSTLU_34819: predicted protein [K12471]
OSTLU_31751: predicted protein [K12472]
ARP3504 (OSTLU_29609): predicted protein [K17260]
ARP3501 (OSTLU_39896): predicted protein [K18584]
OSTLU_86040: predicted protein [K05755]
HSP70B (OSTLU_48839): Heat Shock Protein 70, chloroplast [K03283]
HSP70A (OSTLU_28169): Heat Shock Protein 70, cytosolic [K03283]
HSP70G (OSTLU_32019): Heat Shock Protein 70, cytosolic [K03283]
OSTLU_2105: predicted protein [K18465]
OSTLU_40850: predicted protein [K18464]
OSTLU_33632: predicted protein [K18461]
OSTLU_28270: predicted protein [K18463]
OSTLU_37043: predicted protein [K18466]
OSTLU_35422: predicted protein [K18468]
OSTLU_14983: predicted protein [K07897; EC 3.6.5.2]
OSTLU_86599: predicted protein [K12183]
OSTLU_29067: predicted protein [K12184]
OSTLU_42622: predicted protein [K12188]
OSTLU_4531: predicted protein [K12190]
OSTLU_4459: predicted protein [K12190]
OSTLU_28171: predicted protein [K12194]
OSTLU_8048: predicted protein [K12193]
OSTLU_26031: predicted protein [K12196]
OSTLU_27567: predicted protein [K12199]
OSTLU_29213: predicted protein [K12197]
OSTLU_87009: predicted protein [K12198]
OSTLU_39182: predicted protein [K12200]
OSTLU_24489: predicted protein [K17917]
OSTLU_30347: predicted protein [K17917]
OSTLU_49379: predicted protein [K12479]
OSTLU_38767: predicted protein [K07901]
OSTLU_24119: predicted protein [K07904]
OSTLU_23957: predicted protein [K12486]
OSTLU_43597: predicted protein [K12486]
OSTLU_27255: predicted protein [K12489]
OSTLU_29655: predicted protein [K12489]
OSTLU_3230: predicted protein [K12492]
OSTLU_30686: predicted protein [K12492]
OSTLU_36947: predicted protein [K18442]
OSTLU_88403: predicted protein [K18443]
OSTLU_51064: predicted protein [K07937]
OSTLU_37806: predicted protein [K07937]
